MapMan bin: RNA biosynthesis > DNA-dependent RNA polymerase (Pol) complexes > Pol I-V shared regulatory components > subunit 6
Species: Zea mays
Database: MapMan bin assignment (PLAZA 5.0)
Identifier: 15.1.6.4
Parent bin: RNA biosynthesis > DNA-dependent RNA polymerase (Pol) complexes > Pol I-V shared regulatory components

Genes assigned to this bin (2):
- Zm00001eb049200
- LOC100282532 (DNA-directed RNA polymerases I, II, and III 14.4 kDa polypeptide)
